L-asparagine biosynthesis in Streptococcus gallolyticus

Class: Amino-acid biosynthesis. Proteins placed by automatic annotation (unreviewed entries).

Sub-pathway: L-asparagine from L-aspartate (ammonia route)
Step 1 of 1: aspartate--ammonia ligase (EC 6.3.1.1). Genes: asnA (SAMN05660328_10127, A0A060RHZ3)
  L-aspartate + NH4(+) + ATP = L-asparagine + AMP + diphosphate + H(+) [RHEA:11372]
